Chlamydomonas reinhardtii: enzymatic reactions outside pathways, EC 6.3

Source: ChlamyCyc

Reactions:
- ditrans,octacis-undecaprenyldiphospho-N-acetyl-(N-acetylglucosaminyl)muramoyl-L-alanyl-γ-D-isoglutaminyl-N-(β-D-asparatyl)-L-lysyl-D-alanyl-D-alanine + ammonium + ATP => H+ + ditrans,octacis-undecaprenyldiphospho-N-acetyl-(N-acetylglucosaminyl)muramoyl-L-alanyl-γ-D-isoglutaminyl-N-(β-D-asparaginyl)-L-lysyl-D-alanyl-D-alanine + AMP + diphosphate (EC 6.3.1; RXN-11338)
   enzyme: asparagine synthase, encoded by Cre10.g441750; evidence: computational
- cobyrinate + 2 L-glutamine + 2 ATP + 2 H2O => cob(II)yrinate a,c-diamide + 2 L-glutamate + 2 ADP + 2 phosphate + 2 H+ (EC 6.3.5.11; RXN-8769)
   enzyme: cobyrinate a,c-diamide synthase, encoded by Cre12.g521400; evidence: computational
- L-glutamine + an L-glutamyl-[tRNAGln] + ATP + H2O => L-glutamate + an L-glutaminyl-[tRNAGln] + phosphate + ADP + H+ (EC 6.3.5.7; 6.3.5.7-RXN)
   enzyme: glutamyl-tRNA(Gln) amidotransferase, encoded by Cre10.g439400; evidence: computational
- ATP + biotin + apo-[propionyl-CoA:carbon-dioxide ligase (ADP-forming)] => AMP + diphosphate + [propionyl-CoA:carbon-dioxide ligase (ADP-forming)] (EC 6.3.4.10; 6.3.4.10-RXN)
   enzyme: Biotin--[propionyl-CoA-carboxylase (ATP-hydrolyzing)] ligase, encoded by Cre12.g508852; evidence: computational
- 2 D-alanine + ATP => H+ + D-alanyl-D-alanine + phosphate + ADP (EC 6.3.2.4; DALADALALIG-RXN)
   enzyme: D-alanine—D-alanine ligase, encoded by Cre08.g359500; evidence: computational
- UDP-N-acetyl-α-D-muramoyl-L-alanyl-D-glutamate + meso-diaminopimelate + ATP => H+ + UDP-N-acetyl-α-D-muramoyl-L-alanyl-γ-D-glutamyl-meso-2,6-diaminopimelate + phosphate + ADP (EC 6.3.2.13; UDP-NACMURALGLDAPLIG-RXN)
   enzyme: UDP-N-acetylmuramoyl-L-alanyl-D-glutamate—2,6-diaminopimelate ligase, encoded by Cre12.g519900; evidence: computational
- [glycine cleavage system lipoyl-carrier protein]-L-lysine + ATP + (R)-lipoate => AMP + diphosphate + a [glycine-cleavage complex H protein] N6-lipoyl-L-lysine + H+ (EC 6.3.1.20; RXN0-1141)
   enzyme: lipoate--GcvH protein ligase, encoded by Cre01.g053750; evidence: computational
- a [3-methylcrotonoyl-CoA-carboxylase]-L-lysine + biotin + ATP => a [methylcrotonoyl-CoA carboxylase]-biotin-N6-L-lysine + diphosphate + AMP + H+ (EC 6.3.4.11; 6.3.4.11-RXN)
   enzyme: biotin--[3-methylcrotonyl-CoA carboxylase] synthetase, encoded by Cre12.g508852, Cre09.g406000; evidence: computational
- 3 L-(4-hydroxyphenyl)glycine + L-arginine + L-serine + 5 ATP + H2O => L-4-hydroxyphenylglycine-L-arginyl-D-4-hydroxyphenylglycine-L-seryl-L 4-hydroxyphenylglycine + 5 AMP + 5 diphosphate + 5 H+ (EC 6.3.2; RXN-17831)
   enzyme: L-pHPG-L-Arg-D-pHPG-LSer-L-pHPG synthetase, encoded by Cre12.g529301; evidence: computational
- an apo-[methylmalonyl-CoA:pyruvate carboxytransferase] + biotin + ATP => a holo-[methylmalonyl-CoA:pyruvate carboxytransferase] + diphosphate + AMP (EC 6.3.4.9; 6.3.4.9-RXN)
   enzyme: Biotin--[methylmalonyl-CoA-carboxytransferase] ligase, encoded by Cre12.g508852; evidence: computational
- a [lipoyl-carrier protein]-L-lysine + (R)-lipoate + ATP => a [lipoyl-carrier protein]-N6-lipoyl-L-lysine + AMP + diphosphate + H+ (EC 6.3.1.20; RXN-17127)
   enzyme: Lipoate--protein ligase, encoded by Cre01.g053750; evidence: computational
- L-glutamine + an L-aspartyl-[tRNAAsn] + ATP + H2O => L-glutamate + an L-asparaginyl-[tRNAAsn] + phosphate + ADP + H+ (EC 6.3.5.6; 6.3.5.6-RXN)
   enzyme: anspartyl-tRNA(Asn) amidotransferase, encoded by Cre14.g627488; evidence: computational
